Pathway: Apoptosis - fly - Echinops telfairi (small Madagascar hedgehog)
KEGG pathway etf04214
Organism: Echinops telfairi (small Madagascar hedgehog) (Eukaryotes > Animals > Mammals > other Eutheria)
The steps and any description are KEGG's general ones. This genome's genes are matched to them by orthology.
Class: Cellular Processes > Cell growth and death

Apoptosis, or programmed cell death, is a critical factor in homeostasis in all multicellular organisms, playing a crucial role in removing excess unwanted cells without stimulation of an immune response. Caspases are the central components of the apoptotic response. In Drosophila, Dark promotes activation of the initiator caspase Dronc. Drosophila inhibitor of apoptosis protein 1 (DIAP1) inhibits Dronc and the effector caspases Drice and Dcp-1. RHG family proteins such as Rpr, Hid, Grim, Sickle, and Jafrac-2 promote cell death, in part by disrupting DIAP1's ability to inhibit caspase activity. Proapoptotic proteins such as caspases and RHG proteins are regulated through multiple pathways. The Drosophila steroid hormone ecdysone mediates cell death by controling the up-regulation of a number of proapoptotic genes. Cytotoxic stress such as DNA damage can activate P53, which in turn induces the expression of RHG genes. Eiger can initiate cell death through an IAP-sensitive cell death pathway via JNK signaling. Hid, a member of the RHG family, is negatively regulated by the epidermal growth factor (EGF) receptor-dependent survival signaling and positively regulated by the tumor suppressors Hippo, Salvador, and Warts.

## Interactions and regulation (reference wiring, genes placed by orthology)
- Key: -> activation, -| inhibition, => induced expression, =| repressed expression, --- binding, -+- dissociation, ..> indirect effect, -/- lost interaction, ... state change.
- ELF2/ELF4/ELF1 => CASP7
- PRDX4/PRDX2 -| XIAP
- XIAP -| CASP7; TRAF4
- CASP7 -| LMNB2/LMNB1; PARP1
- TRAF4 -> MAP3K5
- MAP3K5 -> MAPK8/MAPK9/MAPK10 (indirect effect)
- MAPK8/MAPK9/MAPK10 -> JUN (phosphorylation)
- JUN => DUSP10
- DUSP10 -| MAPK8/MAPK9/MAPK10
- EIF2AK3 -> ATF4
- ATF4 -| XIAP (repression)
- HTRA2 -| XIAP
- CASP8 -> CASP7
- EGFR -> KRAS
- KRAS -> BRAF
- BRAF -> MAPK3/MAPK1
- the complex of STK3 + SAV1 + LATS1/LATS2 -| XIAP (repression)
- ATM -> TP63
- ATR -> TP63
- TRAF6 -> the complex of TAB2 + MAP3K7
- MAP3K7 -> MAP2K7 (phosphorylation)
- MAP2K7 -> MAPK8/MAPK9/MAPK10 (phosphorylation)

## Genes
- APAF1 (101656765): apoptotic protease-activating factor 1 [K02084]
- BOK (101638145): bcl-2-related ovarian killer protein [K02561]
- TRAF6 (101658809): TNF receptor-associated factor 6 [K03175; EC 2.3.2.27]
- PRDX4 (101648995): peroxiredoxin-4 [K03386; EC 1.11.1.24]
- PRDX2 (101653103): peroxiredoxin-2 [K03386; EC 1.11.1.24]
- EGFR (101652848): epidermal growth factor receptor [K04361; EC 2.7.10.1]
- BRAF (101657046): serine/threonine-protein kinase B-raf isoform X3 [K04365; EC 2.7.11.1]
- MAPK3 (101648971): mitogen-activated protein kinase 3 [K04371; EC 2.7.11.24]
- MAPK1 (101661786): mitogen-activated protein kinase 1 [K04371; EC 2.7.11.24]
- ATF4 (101650311): cyclic AMP-dependent transcription factor ATF-4 [K04374]
- CASP7 (101657187): caspase-7 [K04397; EC 3.4.22.60]
- CASP8 (101638051): caspase-8 [K04398; EC 3.4.22.61]
- TAB2 (101642439): TGF-beta-activated kinase 1 and MAP3K7-binding protein 2 [K04404]
- STK3 (101646100): serine/threonine-protein kinase 3 isoform X1 [K04412]
- MAP3K5 (101645193): mitogen-activated protein kinase kinase kinase 5 [K04426; EC 2.7.11.25]
- MAP3K7 (101647452): mitogen-activated protein kinase kinase kinase 7 isoform X1 [K04427; EC 2.7.11.25]
- MAP2K7 (101663385): dual specificity mitogen-activated protein kinase kinase 7 isoform X1 [K04431; EC 2.7.12.2]
- MAPK8 (101645489): mitogen-activated protein kinase 8 isoform X1 [K04440; EC 2.7.11.24]
- MAPK9 (101653598): mitogen-activated protein kinase 9 isoform X1 [K04440; EC 2.7.11.24]
- MAPK10 (101654493): mitogen-activated protein kinase 10 isoform X1 [K04440; EC 2.7.11.24]
- JUN (101656959): transcription factor AP-1 [K04448]
- XIAP (101662600): E3 ubiquitin-protein ligase XIAP [K04725; EC 2.3.2.27]
- AIFM1 (101655420): apoptosis-inducing factor 1, mitochondrial [K04727; EC 1.-.-.-]
- ATM (101649302): serine-protein kinase ATM [K04728; EC 2.7.11.1]
- TSPO (101660748): translocator protein [K05770]
- TSPO2 (101663436): translocator protein 2 [K05770]
- MFN2 (101661936): mitofusin-2 [K06030; EC 3.6.5.-]
- ATR (101647559): serine/threonine-protein kinase ATR [K06640; EC 2.7.11.1]
- LMNB2 (101637899): lamin-B2 [K07611]
- LMNB1 (101651821): lamin-B1 [K07611]
- KRAS (101639926): GTPase KRas isoform X3 [K07827]
- RHOT1 (101663216): mitochondrial Rho GTPase 1 [K07870; EC 3.6.5.-]
- HTRA2 (101644287): serine protease HTRA2, mitochondrial isoform X1 [K08669; EC 3.4.21.108]
- 101650600: cytochrome c [K08738]
- 101661288: cytochrome c [K08738]
- LATS1 (101640665): serine/threonine-protein kinase LATS1 isoform X1 [K08791; EC 2.7.11.1]
- LATS2 (101642929): serine/threonine-protein kinase LATS2 isoform X1 [K08791; EC 2.7.11.1]
- EIF2AK3 (101641434): eukaryotic translation initiation factor 2-alpha kinase 3 [K08860; EC 2.7.11.1]
- ELF2 (101648089): ETS-related transcription factor Elf-2 isoform X1 [K09428]
- ELF4 (101656152): ETS-related transcription factor Elf-4 isoform X1 [K09428]
- ELF1 (101658580): ETS-related transcription factor Elf-1 isoform X2 [K09428]
- TRAF4 (101653562): TNF receptor-associated factor 4 [K09848]
- TP63 (101638322): tumor protein 63 [K10149]
- BIRC6 (101662909): baculoviral IAP repeat-containing protein 6 [K10586; EC 2.3.2.23]
- SAV1 (101648114): scaffold protein salvador [K16686]
- DNM1L (101650823): dynamin-1-like protein isoform X1 [K17065; EC 3.6.5.5]
- DUSP10 (101645272): dual specificity protein phosphatase 10 [K20216; EC 3.1.3.16, 3.1.3.48]
- PARP1 (101654058): poly [ADP-ribose] polymerase 1 [K24070; EC 2.4.2.30]
